Receptor: TNFRSF10B
Organism: Gallus gallus

Ligands in cell-cell communication lists:
TNFSF10: listed by ConnectomeDB2025; inferred from the human pair; PMID 9082980, 9325248, 10549288, 9311998, 9430226